Organism: Aerosticca soli. Proteins placed by automatic annotation (unreviewed entries).

Sub-pathway: CDP-diacylglycerol from sn-glycerol 3-phosphate
Step 1 of 3: glycerol-3-phosphate 1-O-acyltransferase (EC 2.3.1.15). Genes: plsB (ALSL_2554, A0A2Z6E908)
  sn-glycerol 3-phosphate + an acyl-CoA = a 1-acyl-sn-glycero-3-phosphate + CoA [RHEA:15325]
Step 3 of 3: phosphatidate cytidylyltransferase (EC 2.7.7.41). Genes: ALSL_1069 (A0A2Z6E490)
  a 1,2-diacyl-sn-glycero-3-phosphate + CTP + H(+) = a CDP-1,2-diacyl-sn-glycerol + diphosphate [RHEA:16229]

Pathway: CDP-diacylglycerol biosynthesis (phospholipid metabolism) in Aerosticca soli.
